Organism: Rhizobium rhizogenes K84. Proteins placed by automatic annotation (unreviewed entries).

Sub-pathway: L-proline from L-glutamate 5-semialdehyde
Step 1 of 1: pyrroline-5-carboxylate reductase (EC 1.5.1.2). Genes: proC (Arad_3173, B9J780)
  L-proline + NAD(+) = (S)-1-pyrroline-5-carboxylate + NADH + 2 H(+) [RHEA:14105]
  L-proline + NADP(+) = (S)-1-pyrroline-5-carboxylate + NADPH + 2 H(+) [RHEA:14109]
Step 1 of 1: pyrroline-5-carboxylate reductase (EC 1.5.1.2). Genes: proC (Arad_9000, B9JJQ0), proC (Arad_12144, B9JPX5), proC (Arad_12188, B9JQ04)
  L-proline + NADP(+) = (S)-1-pyrroline-5-carboxylate + NADPH + 2 H(+) [RHEA:14109]
  L-proline + NAD(+) = (S)-1-pyrroline-5-carboxylate + NADH + 2 H(+) [RHEA:14105]

Not placed at a step:
Other members. Genes: rocD (Arad_4277, B9JBX3)

Pathway: L-proline biosynthesis (amino-acid biosynthesis) in Rhizobium rhizogenes K84.
